Organism: Candidatus Methanomassiliicoccus intestinalis Issoire-Mx1, genome GCF_000404225.1 (Thermoplasmatota); 8 of 18 orthologous groups of one pathway present.

- Pgi, Glucose-6-phosphate isomerase (COG0166; EC 5.3.1.9): H729_RS03820 (WP_020448684.1, 347 aa)
- RbsK, 6-phosphofructokinase, ribokinase family (COG0524; EC 2.7.1.11): H729_RS01255 (WP_020448189.1, 306 aa), H729_RS07100 (WP_020449327.1, 311 aa)
- FbaB, Fructose bisphosphate aldolase, class IA (COG1830; EC 4.1.2.13): H729_RS06850 (WP_020449283.1, 263 aa)
- TpiA, Triosephosphate isomerase (COG0149; EC 5.3.1.1): H729_RS05660 (WP_020449045.1, 225 aa)
- GapA, Glyceraldehyde-3-phosphate dehydrogenase (COG0057; EC 1.2.1.12): H729_RS01075 (WP_020448153.1, 338 aa)
- Pgk, 3-phosphoglycerate kinase (COG0126; EC 2.7.2.3): H729_RS01100 (WP_236608642.1, 406 aa)
- ApgM, Phosphoglycerate mutase, BPG-independent, archaeal type (COG3635; EC 5.4.2.12): H729_RS02935 (WP_048133862.1, 365 aa), H729_RS05980 (WP_236608625.1, 413 aa)
- Eno, Enolase (COG0148; EC 4.2.1.11): H729_RS03875 (WP_020448695.1, 425 aa)
Not found in this genome: Glk (COG0837), Hxk (COG5026), OxdD (COG2140), PfkA (COG0205), Pfk2 (COG4809), Fba (COG0191), Fba1 (COG3588), GpmA (COG0588), GpmI (COG0696), PykF (COG0469)

Pathway or system: Glycolysis.
